A KEGG organism pathway
Organism: Colletes gigas (Eukaryotes > Animals > Insects > Hymenoptera)
The steps and any description are KEGG's general ones. This genome's genes are matched to them by orthology.

## Genes
Sur (122400916): ATP-binding cassette sub-family C member Sur [K05033]
122397013: ATP-binding cassette, subfamily A (ABC1), member 3 [K05643]
ldd (122397998): ATP-binding cassette, subfamily A (ABC1), member 12 [K05646]
122398468: ATP-binding cassette, subfamily A (ABC1), member 5 [K05648]
122396707: ATP-binding cassette, subfamily B (MDR/TAP), member 8 [K05655]
122404608: ATP-binding cassette, subfamily B (MDR/TAP), member 10 [K05657]
Mdr49 (122397857): multidrug resistance protein homolog 49 [K05658; EC 7.6.2.2]
Hmt-1 (122400938): ATP-binding cassette, subfamily B (MDR/TAP), member 6 [K05661]
ABCB7 (122399169): ATP-binding cassette, subfamily B (MDR/TAP), member 7 [K05662]
122403977: LOW QUALITY PROTEIN: multidrug resistance-associated protein 1-like [K05665; EC 7.6.2.3]
122404770: multidrug resistance-associated protein 1-like isoform X1 [K05665; EC 7.6.2.3]
122395601: ATP-binding cassette, subfamily C (CFTR/MRP), member 5 [K05668]
122398686: ATP-binding cassette, subfamily C (CFTR/MRP), member 10 [K05674]
ABCD (122396073): ATP-binding cassette sub-family D member [K05676; EC 7.6.2.4]
Pmp70 (122404104): ATP-binding cassette sub-family D member 3 [K05677; EC 7.6.2.4]
122395002: ATP-binding cassette, subfamily G (WHITE), member 4 [K05680]
E23 (122398153): ABC transporter G family member 9 isoform X1 [K05681]
122404248: ATP-binding cassette, subfamily G (WHITE), member 5 (sterolin 1) [K05683]
122399549: ATP-binding cassette, subfamily G (WHITE), member 8 (sterolin 2) [K05684]

Name of this pathway: ABC transporters - Colletes gigas
KEGG pathway cgig02010
Class: Environmental Information Processing > Membrane transport
